Organism: Sorghum bicolor
Source: MapMan bin assignment (PLAZA 5.0)

Component SecA2 (1):
- LOC8074328 (protein translocase subunit SECA2, chloroplastic)

Component SecY2 (1):
- LOC8085096 (preprotein translocase subunit SCY2, chloroplastic)

Component SecE2 (1):
LOC8081030

MapMan bin: Protein translocation > chloroplast > inner envelope Sec2 post-import insertion system
Identifier: 23.1.4
Parent bin: Protein translocation > chloroplast
Child terms with annotated genes: Protein translocation > chloroplast > inner envelope Sec2 post-import insertion system > component SecA2 (1); Protein translocation > chloroplast > inner envelope Sec2 post-import insertion system > component SecY2 (1); Protein translocation > chloroplast > inner envelope Sec2 post-import insertion system > component SecE2 (1)
